Organism: Homo sapiens

Components:
- PCNT (Pericentrin, UniProt O95613)
- PCM1 (Pericentriolar material 1 protein, UniProt Q15154)
- CEP68 (Centrosomal protein of 68 kDa, UniProt Q76N32)
- LRRCC1 (Leucine-rich repeat and coiled-coil domain-containing protein 1, UniProt Q9C099)

hu.MAP: huMAP3_05716.1
Evidence: machine learning method evidence used in automatic assertion (ECO:0008004)

Complex: Predicted complex CEP68-LRRCC1-PCM1-PCNT
Complex Portal accession: CPX-11978